IMP biosynthesis via salvage pathway in Algoriphagus iocasae

Class: Purine metabolism. Proteins placed by automatic annotation (unreviewed entries).

Sub-pathway: IMP from hypoxanthine
Step 1 of 1: hypoxanthine phosphoribosyltransferase (EC 2.4.2.8). Genes: FHS59_002851 (A0A841MK30)
  GMP + diphosphate = guanine + 5-phospho-alpha-D-ribose 1-diphosphate [RHEA:25424]
  IMP + diphosphate = hypoxanthine + 5-phospho-alpha-D-ribose 1-diphosphate [RHEA:17973]
